TCA cycle in Phycisphaera mikurensis NBRC 102666

Genome GCF_000284115.1 (Planctomycetota); 11 of 16 orthologous groups present.

- GltA, Citrate synthase (COG0372; EC 2.3.3.16): PSMK_RS03925 (WP_014436205.1, 426 aa)
- AcnA, Aconitase A (COG1048; EC 4.2.1.3): PSMK_RS08930 (WP_014437244.1, 965 aa)
- IcdM, Isocitrate dehydrogenase (COG2838; EC 1.1.1.42): PSMK_RS06540 (WP_014436757.1, 738 aa)
- LeuB, Isocitrate dehydrogenase (COG0473; EC 1.1.1.42): PSMK_RS14095 (WP_014438293.1, 358 aa), PSMK_RS15155 (WP_083855239.1, 502 aa)
- SucA, 2-oxoglutarate dehydrogenase complex, dehydrogenase (E1) component (COG0567; EC 1.2.4.2): PSMK_RS01605 (WP_014435718.1, 1023 aa)
- SucD, Succinyl-CoA synthetase, alpha subunit (COG0074; EC 6.2.1.5): PSMK_RS10975 (WP_014437661.1, 311 aa)
- SucC, Succinyl-CoA synthetase, beta subunit (COG0045; EC 6.2.1.5): PSMK_RS10690 (WP_014437608.1, 401 aa)
- SdhA, Succinate dehydrogenase, flavoprotein subunit (COG1053; EC 1.3.5.1): PSMK_RS10130 (WP_014437488.1, 709 aa)
- SdhB/FrdB, Succinate dehydrogenase, Fe-S protein subunit (COG0479; EC 1.3.5.1): PSMK_RS07250 (WP_014436902.1, 269 aa)
- FumC, Fumarase hydratase, class II (COG0114; EC 4.2.1.2): PSMK_RS07290 (WP_014436910.1, 486 aa)
- Mdh, Malate dehydrogenase (COG0039; EC 1.1.1.37): PSMK_RS08715 (WP_014437202.1, 325 aa)
Not found in this genome: AcnB (COG1049), Icd (COG0538), TtdA (COG1951), FumA (COG1838), AllD (COG2055)
